Carbohydrate-active enzymes of one genome, by CAZy family (locus or protein name [GenBank protein]).
Glycoside Hydrolases (GH) in 17 proteins; GlycosylTransferases (GT) in 89 proteins; Carbohydrate Esterases (CE) in 6 proteins; Carbohydrate-Binding Modules (CBM) in 8 proteins

GH2
  Pla86_19080 (CsxA) [QDV01159.1]
GH13
  Pla86_34300 (AmyB) [QDV02661.1]
  Pla86_29680 (TvaII) [QDV02206.1]
GH15
  Pla86_26910 [QDV01930.1]
GH20
  Pla86_19000 [QDV01151.1]
GH23
  Pla86_35420 (EmtA) [QDV02772.1]
GH33
  Pla86_46080 (NedA) [QDV03816.1]
GH38
  Pla86_19010 [QDV01152.1]
GH77
  Pla86_29670 (MalQ) (fragment) [QDV02205.1]
GH102
  Pla86_00750 (MltA) [QDU99338.1]
GH113
  Pla86_34080 [QDV02639.1]
GH130
  Pla86_14230 [QDV00680.1]
GH177
  Pla86_06070 (Iolg_2) [QDU99868.1]
  Pla86_29530 (Pht4) [QDV02191.1]
GHnc
  Pla86_18560 [QDV01107.1]
GT1
  Pla86_34710 [QDV02702.1]
  Pla86_01470 [QDU99410.1]
GT2
  Pla86_17680 (GalB) [QDV01019.1]
  Pla86_25550 (Wbbl_6) [QDV01799.1]
  Pla86_35460 [QDV02776.1]
  Pla86_28290 (Arnc_4) [QDV02067.1]
  Pla86_21530 (PgaC) [QDV01402.1]
  Pla86_35510 (Epse_3) [QDV02781.1]
  Pla86_41720 (Arnc_6) [QDV03384.1]
  Pla86_28760 (Arnc_5) [QDV02114.1]
  Pla86_31130 (Wbbl_7) [QDV02349.1]
  Pla86_19270 (Wbbl_3) [QDV01178.1]
  Pla86_13680 (Arnc_1) [QDV00627.1]
  Pla86_31090 [QDV02345.1]
  Pla86_17690 (Wbbl_2) [QDV01020.1]
  Pla86_52250 [QDV04430.1]
  Pla86_21550 (Wbbl_4) [QDV01404.1]
  Pla86_50890 (Wbbl_8) [QDV04294.1]
  Pla86_21560 [QDV01405.1]
  Pla86_41730 [QDV03385.1]
  Pla86_25170 (Arnc_2) [QDV01761.1]
  Pla86_19840 [QDV01235.1]
  Pla86_49230 (Arnc_7) [QDV04129.1]
  Pla86_35490 [QDV02779.1]
  Pla86_24600 (Wbbl_5) [QDV01705.1]
  Pla86_40700 [QDV03283.1]
  Pla86_17660 (Wbbl_1) [QDV01017.1]
  Pla86_40730 [QDV03286.1]
GT2+GT2
  Pla86_05700 (Epsh_1) [QDU99831.1]
GT2+GT4
  Pla86_21540 (Kanf_1) [QDV01403.1]
GT4
  Pla86_24660 (Pimb_9) [QDV01711.1]
  Pla86_24580 (Mfpsa_1) [QDV01703.1]
  Pla86_49710 [QDV04176.1]
  Pla86_52470 (Msha_8) [QDV04452.1]
  Pla86_24640 (Pimb_8) [QDV01709.1]
  Pla86_24570 (Msha_6) [QDV01702.1]
  Pla86_19090 [QDV01160.1]
  Pla86_35470 (Kane_4) [QDV02777.1]
  Pla86_23620 (Msha_5) [QDV01610.1]
  Pla86_18460 (Kane_2) [QDV01097.1]
  Pla86_17710 (Msha_2) [QDV01022.1]
  Pla86_18470 (Msha_3) [QDV01098.1]
  Pla86_45420 [QDV03750.1]
  Pla86_24590 (Kanf_2) [QDV01704.1]
  Pla86_37490 (Msha_7) [QDV02975.1]
  Pla86_25120 (TuaC) [QDV01756.1]
  Pla86_18490 [QDV01100.1]
  Pla86_22260 (Pimb_6) [QDV01475.1]
  Pla86_07190 [QDU99980.1]
  Pla86_21140 (Epsf_1) [QDV01363.1]
  Pla86_01450 (PimA) [QDU99408.1]
  Pla86_19280 (Msha_4) [QDV01179.1]
  Pla86_19240 (Pimb_4) [QDV01175.1]
  Pla86_25130 (Kanf_3) [QDV01757.1]
  Pla86_17700 (Pimb_3) [QDV01021.1]
  Pla86_17720 [QDV01023.1]
  Pla86_14220 (Msha_1) [QDV00679.1]
  Pla86_24530 (EpsD) [QDV01698.1]
  Pla86_22190 (GumH) [QDV01468.1]
  Pla86_00560 (Kane_1) [QDU99320.1]
  Pla86_22150 (Pimb_5) [QDV01464.1]
  Pla86_19260 [QDV01177.1]
  Pla86_24630 (TuaH) [QDV01708.1]
  Pla86_15580 (Pimb_2) [QDV00811.1]
  Pla86_22280 (Kane_3) [QDV01477.1]
  Pla86_35480 (Mfpsa_2) [QDV02778.1]
  Pla86_37480 (RfaG) [QDV02974.1]
  Pla86_24540 (Pimb_7) [QDV01699.1]
  Pla86_01460 (Pimb_1) [QDU99409.1]
  Pla86_18450 (CotsA) [QDV01096.1]
GT5
  Pla86_44030 (GlgA) [QDV03612.1]
GT9
  Pla86_40290 (Rfaf_4) [QDV03242.1]
  Pla86_00540 (Rfaq_1) [QDU99318.1]
  Pla86_46960 [QDV03904.1]
  Pla86_19780 (Rfaf_1) [QDV01229.1]
  Pla86_40280 (Rfaf_3) [QDV03241.1]
  Pla86_22310 (Rfaf_2) [QDV01480.1]
GT10
  Pla86_23450 (fragment) [QDV01593.1]
GT19
  Pla86_31880 [QDV02421.1]
GT20
  Pla86_26900 (OtsA) [QDV01929.1]
GT28
  Pla86_17850 (MurC) [QDV01036.1]
GT30
  Pla86_29960 (WaaA) [QDV02234.1]
GT35
  Pla86_29660 (fragment) [QDV02204.1]
GT117
  Pla86_20360 [QDV01287.1]
GT119
  Pla86_41410 (MrdB) [QDV03353.1]
  Pla86_17820 (FtsW) [QDV01033.1]
GT121
  Pla86_25100 [QDV01754.1]
GTnc
  Pla86_33650 [QDV02596.1]
CE3
  Pla86_02060 [QDU99468.1]
  Pla86_02050 [QDU99467.1]
  Pla86_27050 [QDV01944.1]
CE11
  Pla86_40000 (LpxC) [QDV03213.1]
CE14
  Pla86_52450 (McA) [QDV04450.1]
CE20
  Pla86_46070 [QDV03815.1]
CBM38
  Pla86_42260 [QDV03438.1]
CBM47
  Pla86_14730 (CycA) [QDV00729.1]
CBM48+GH13
  Pla86_29720 (Glgb_1) [QDV02210.1]
  Pla86_33920 (Glgb_2) [QDV02623.1]
CBM50
  Pla86_40490 [QDV03262.1]
  Pla86_36980 [QDV02925.1]
CBM50+CBM50
  Pla86_17830 [QDV01034.1]
CBM51
  Pla86_12220 [QDV00483.1]

This is Planctomycetes bacterium Pla86.